Sulfur Metabolism (SMP0422481)

Organism: Bacteroides sp. D1
Category: Metabolite Pathway / Metabolic
Propagated by homology from SMP0000939

Summary
The sulfur metabolism pathway starts in three possible ways. The first is the uptake of sulfate through an active transport reaction via a sulfate transport system containing an ATP-binding protein which hydrolyses ATP. Sulfate is converted by the sulfate adenylyltransferase enzymatic complex to adenosine phosphosulfate through the addition of adenine from a molecule of ATP, along with one phosphate group. Adenosine phosphosulfate is further converted to phoaphoadenosine phosphosulfate through an ATP hydrolysis and dehydrogenation reaction by the adenylyl-sulfate kinase. Phoaphoadenosine phosphosulfate is finally dehydrogenated and converted to sulfite by phosphoadenosine phosphosulfate reductase. This reaction requires magnesium, and adenosine 3',5'-diphosphate is the bi-product. A thioredoxin is also oxidized. Sulfite can also be produced from the dehydrogenation of cyanide along with the conversion of thiosulfate to thiocyanate by the thiosulfate sulfurtransferase enzymatic complex. Sulfite next undergoes a series of reactions that lead to the production of pyruvic acid, which is a precursor for pathways such as gluconeogenesis. The first reaction in this series is the conversion of sulfite to hydrogen sulfide through hygrogenation and the deoxygenation of sulfite to form a water molecule. The reaction is catalyzed by the sulfite reductase [NADPH] flavoprotein alpha and beta components. Siroheme, 4Fe-4S, flavin mononucleotide, and FAD function as cofactors or prosthetic groups. Hydrogen sulfide next undergoes dehydrogenation in a reversible reaction to form L-Cysteine and acetic acid, via the cysteine synthase complex and the coenzyme pyridoxal 5'-phosphate. L-Cysteine is dehydrogenated and converted to 2-aminoacrylic acid (a bronsted acid) and hydrogen sulfide(which may be reused) by a larger enzymatic complex composed of cysteine synthase A/B, protein malY, cystathionine-β-lyase, and tryptophanase, along with the coenzyme pyridoxal 5'-phosphate. 2-aminoacrylic acid isomerizes to 2-iminopropanoate, which along with a water molecule and a hydrogen ion is lastly converted to pyruvic acid and ammonium in a spontaneous fashion. The second possible initial starting point for sulfur metabolism is the import of taurine(an alternate sulfur source) into the cytoplasm via the taurine ABC transporter complex. Taurine, oxoglutaric acid, and oxygen are converted to sulfite by the alpha-ketoglutarate-dependent taurine dioxygenase. Carbon dioxide, succinic acid, and aminoacetaldehyde are bi-products of this reaction. Sulfite next enters pyruvic acid synthesis as already described. The third variant of sulfur metabolism starts with the import of an alkyl sulfate into the cytoplasm via an aliphatic sulfonate ABC transporter complex which hydrolyses ATP. The alkyl sulfate is dehydrogenated and along with oxygen is converted to sulfite and an aldehyde by the FMNH2-dependent alkanesulfonate monooxygenase enzyme. Water and flavin mononucleotide(which is used in a subsequent reaction as a prosthetic group) are also produced. Sulfite is next converted to pyruvic acid by the process already described.

Reactions among these elements
1. 2-Aminoacrylic acid => 2-iminopropanoate
2. 2-iminopropanoate + Water + Hydrogen Ion => Ammonium + Pyruvic acid

Compounds and other labels in the diagram
2-Aminoacrylic acid; 2-iminopropanoate; 4Fe-4S; Acetic acid; Adenosine 3',5'-diphosphate; Adenosine diphosphate; Adenosine phosphosulfate; Adenosine triphosphate; alkylsulfonate; Aminoacetaldehyde; Ammonium; an aldehyde; Carbon dioxide; Cyanide; FAD; Flavin Mononucleotide; FMNH2; Hydrogen Ion; Hydrogen sulfide; L-Cysteine; Magnesium; NADP; NADPH; O-Acetylserine; oxidized thioredoxin ; Oxoglutaric acid; Oxygen; Phosphate; Phosphoadenosine phosphosulfate; Pyridoxal 5'-phosphate; Pyrophosphate; Pyruvic acid; reduced thioredoxin; Siroheme; Succinic acid; Sulfate; Sulfite; Taurine; Thiocyanate; Thiosulfate; Water